Organism: Leeuwenhoekiella blandensis MED217. Proteins placed by automatic annotation (unreviewed entries).

Member: 6-carboxytetrahydropterin synthase (EC 4.1.2.50). Genes: MED217_14001 (A3XR13), MED217_18726 (A3XRB5)
  7,8-dihydroneopterin 3'-triphosphate + H2O = 6-carboxy-5,6,7,8-tetrahydropterin + triphosphate + acetaldehyde + 2 H(+) [RHEA:27966]
Member: 7-carboxy-7-deazaguanine synthase (EC 4.3.99.3). Genes: queE (MED217_04222, A3XJR9)
  6-carboxy-5,6,7,8-tetrahydropterin + H(+) = 7-carboxy-7-carbaguanine + NH4(+) [RHEA:27974]

Pathway: 7-cyano-7-deazaguanine biosynthesis (purine metabolism) in Leeuwenhoekiella blandensis MED217.
